Protein export - Photorhabdus akhurstii
KEGG pathway pakh03060
Organism: Photorhabdus akhurstii (Prokaryotes > Bacteria > Enterobacteria > Photorhabdus)
Derived from the reference map by orthology, which does not show that the pathway is active here.
Class: Genetic Information Processing > Folding, sorting and degradation

Genes
- B0X70_23825: preprotein translocase subunit SecY [K03076]
- B0X70_02050: preprotein translocase subunit SecE [K03073]
- B0X70_22825: preprotein translocase subunit SecG [K03075]
- B0X70_19415: protein translocase subunit SecD [K03072]
- B0X70_19410: protein translocase subunit SecF [K03074]
- B0X70_19420: preprotein translocase subunit YajC [K03210]
- B0X70_25075: membrane protein insertase YidC [K03217]
- B0X70_18365: preprotein translocase subunit SecA [K03070; EC 7.4.2.8]
- B0X70_24745: protein-export chaperone SecB [K03071]
- B0X70_18370: SecA regulator SecM [K13301]
- B0X70_06380: signal recognition particle protein [K03106; EC 3.6.5.4]
- ffs (B0X70_19190): signal recognition particle sRNA small type [K01983]
- B0X70_20845: signal recognition particle-docking protein FtsY [K03110]
- B0X70_22350: twin-arginine translocase subunit TatA [K03116]
- B0X70_22345: twin-arginine translocase subunit TatB [K03117]
- B0X70_22340: twin-arginine translocase subunit TatC [K03118]
- B0X70_17195: S26 family signal peptidase [K03100; EC 3.4.21.89]
- B0X70_03470: signal peptidase II [K03101; EC 3.4.23.36]
